A KEGG organism pathway
Organism: Weissella ceti WS74 (Prokaryotes > Bacteria > Bacilli > Weissella)
Genes are placed on KEGG's reference pathway by orthology. The organism may not use every step.

Reaction sequence 1 (genes listed for only part of it)
1) L-Methionine => S-Adenosyl-L-methionine. Orthophosphate + Diphosphate + S-Adenosyl-L-methionine <=> ATP + L-Methionine + H2O (R00177, EC 2.5.1.6). Catalysed by S-adenosylmethionine synthetase: WS74_0026.
2) S-Adenosyl-L-methionine => S-Adenosyl-L-homocysteine. S-Adenosyl-L-methionine + DNA cytosine <=> S-Adenosyl-L-homocysteine + 5-Methylcytosine in DNA (R04858, EC 2.1.1.37). Catalysed by DNA (cytosine-5)-methyltransferase 1: WS74_0143.
3) S-Adenosyl-L-homocysteine => L-Homocysteine. Reaction R00192. No gene is listed for this step.
4) L-Serine + L-Homocysteine => L-Cystathionine. Reaction R01290. No gene is listed for this step.

Further reactions
  5'-Methylthioadenosine => 5-Methylthio-D-ribose. 5'-Methylthioadenosine + H2O <=> Adenine + 5-Methylthio-D-ribose (R01401, EC 3.2.2.9). Catalysed by adenosylhomocysteine nucleosidase: WS74_0265.
  L-Homoserine => O-Phospho-L-homoserine. ATP + L-Homoserine <=> ADP + O-Phospho-L-homoserine (R01771, EC 2.7.1.39). Catalysed by homoserine kinase: WS74_0908.
  L-Cystathionine => L-Homocysteine. L-Cystathionine + H2O <=> L-Homocysteine + Ammonia + Pyruvate (R01286, EC 4.4.1.13). Catalysed by cysteine-S-conjugate beta-lyase: WS74_0516.
  S-Adenosyl-L-homocysteine => S-Ribosyl-L-homocysteine. S-Adenosyl-L-homocysteine + H2O <=> S-Ribosyl-L-homocysteine + Adenine (R00194, EC 3.2.2.9). Catalysed by adenosylhomocysteine nucleosidase: WS74_0265.
  L-Cysteine <=> Pyruvate. L-Cysteine + H2O <=> Hydrogen sulfide + Pyruvate + Ammonia (R00782, EC 4.4.1.13). Catalysed by cysteine-S-conjugate beta-lyase: WS74_0516.
  Mercaptopyruvate => 3-Mercaptolactate. 3-Mercaptolactate + NAD+ <=> Mercaptopyruvate + NADH + H+ (R03104, EC 1.1.1.27). Catalysed by L-lactate dehydrogenase: WS74_0718.
  L-Cystine => Thiocysteine. L-Cystine + H2O <=> Pyruvate + Ammonia + Thiocysteine (R02408, EC 4.4.1.13). Catalysed by cysteine-S-conjugate beta-lyase: WS74_0516.

The pathway described above: Cysteine and methionine metabolism - Weissella ceti WS74
KEGG pathway wct00270
Class: Metabolism > Amino acid metabolism

Cysteine and methionine are sulfur-containing amino acids. Cysteine is synthesized from serine through different pathways in different organism groups. In bacteria and plants, cysteine is converted from serine (via acetylserine) by transfer of hydrogen sulfide. In animals, methionine-derived homocysteine is used as sulfur source and its condensation product with serine (cystathionine) is converted to cysteine. Cysteine is metabolized to pyruvate in multiple routes. Methionine is an essential amino acid, which animals cannot synthesize. In bacteria and plants, methionine is synthesized from aspartate. S-Adenosylmethionine (SAM), synthesized from methionine and ATP, is a methyl group donor in many important transfer reactions including DNA methylation for regulation of gene expression. SAM may also be used to regenerate methionine in the methionine salvage pathway.
